WNT7B
Organism: Homo sapiens
Evidence: text mining, prediction, high-throughput screens or automatic expansion of pathway diagrams; not curated as such by hand
Identifier: P56706
Protein name: Protein Wnt-7b

Text-mined or predicted regulation:
- EN2 (Homeobox protein engrailed-2) induces transcription of WNT7B [GEREDB; PMID 9315908]
- TTF1 (Transcription termination factor 1) induces transcription of WNT7B [ExTRI; PMID 11914369]
- Transcription factors without a cited paper, each regulates transcription of WNT7B: BHLHE22, HSF1, KDM5B, KLF9, SNAI2, ZNF92 [ReMap, DoRothEA confidence D]; CEBPA, CTCF, E2F4, EGR1, ESR1, FOS, FOXA1, GATA3, HNF4A, MITF, SOX2, STAT1 [PAZAR, DoRothEA confidence D]; SUZ12 [ENCODE-proximal]; TFAP2C [ARACNe-GTEx, PAZAR, DoRothEA confidence D]; TP63 [ARACNe-GTEx, ReMap, DoRothEA confidence C]